Dimethylallyl diphosphate biosynthesis in Miscanthus lutarioriparius

Class: Isoprenoid biosynthesis. Proteins placed by automatic annotation (unreviewed entries).

Other members. Genes: NCGR_LOCUS11700 (A0A811N933), NCGR_LOCUS15982 (A0A811NGE5), NCGR_LOCUS55413 (A0A811RR85), NCGR_LOCUS57912 (A0A811RY93)
